A KEGG organism pathway
Organism: Streptomyces aureoverticillatus (Prokaryotes > Bacteria > Actinomycetota > Streptomyces)
Genes are placed on KEGG's reference pathway by orthology. The organism may not use every step.

## Reactions
- O-1-Alk-1-enyl-2-acyl-sn-glycero-3-phosphoethanolamine => 1-Alkenyl-2-acylglycerol. O-1-Alk-1-enyl-2-acyl-sn-glycero-3-phosphoethanolamine + H2O <=> 1-Alkenyl-2-acylglycerol + Ethanolamine phosphate (R07381, EC 3.1.4.3). Catalysed by phospholipase C: G3H79_05070, G3H79_10280.
- Acylglycerone phosphate => O-Alkylglycerone phosphate. Acylglycerone phosphate + Long-chain alcohol <=> O-Alkylglycerone phosphate + Long-chain acid anion (R04311, EC 2.5.1.26). Catalysed by alkyldihydroxyacetonephosphate synthase: G3H79_09525.

This pathway is Ether lipid metabolism - Streptomyces aureoverticillatus.
KEGG pathway saov00565
Class: Metabolism > Lipid metabolism
